Lipid IV(A) biosynthesis in Chlamydomonas reinhardtii

Class: Glycolipid biosynthesis. Proteins placed by automatic annotation (unreviewed entries).

Sub-pathway: lipid IV(A) from (3R)-3-hydroxytetradecanoyl-[acyl-carrier-protein] and UDP-N-acetyl-alpha-D-glucosamine
Step 2 of 6: UDP-3-O-acyl-N-acetylglucosamine deacetylase (EC 3.5.1.108). Genes: CHLRE_16g653350v5 (A0A2K3CSZ9)
  a UDP-3-O-[(3R)-3-hydroxyacyl]-N-acetyl-alpha-D-glucosamine + H2O = a UDP-3-O-[(3R)-3-hydroxyacyl]-alpha-D-glucosamine + acetate [RHEA:67816]
